A KEGG organism pathway
Organism: Cottoperca gobio (Eukaryotes > Animals > Fishes > other Teleostei)
Derived from the reference map by orthology, which does not show that the pathway is active here.

Genes:
- fut8b (115003896): alpha-(1,6)-fucosyltransferase [K00717; EC 2.4.1.68]
- b3gnt2a (115013060): N-acetyllactosaminide beta-1,3-N-acetylglucosaminyltransferase 2 [K00741; EC 2.4.1.149]
- 115015095: N-acetyllactosaminide beta-1,3-N-acetylglucosaminyltransferase 2-like [K00741; EC 2.4.1.149]
- 115016822: N-acetyllactosaminide beta-1,3-N-acetylglucosaminyltransferase 2-like [K00741; EC 2.4.1.149]
- b3gnt2b (115020183): N-acetyllactosaminide beta-1,3-N-acetylglucosaminyltransferase 2-like [K00741; EC 2.4.1.149]
- 115015289: CMP-N-acetylneuraminate-beta-galactosamide- alpha-2,3-sialyltransferase 1-like [K00780; EC 2.4.3.2, 2.4.3.4]
- st3gal3a (115007075): CMP-N-acetylneuraminate-beta-1,4-galactoside alpha-2,3-sialyltransferase isoform X1 [K00781; EC 2.4.3.6]
- st3gal3b (115022030): CMP-N-acetylneuraminate-beta-1,4-galactoside alpha-2,3-sialyltransferase-like isoform X1 [K00781; EC 2.4.3.6]
- 115010312: carbohydrate sulfotransferase 1-like isoform X1 [K01022; EC 2.8.2.21]
- chst1 (115028701): carbohydrate sulfotransferase 1 [K01022; EC 2.8.2.21]
- st3gal2 (115009324): CMP-N-acetylneuraminate-beta-galactosamide- alpha-2,3-sialyltransferase 2 [K03368; EC 2.4.3.2, 2.4.3.4]
- chst2b (115025824): carbohydrate sulfotransferase 2 [K04745; EC 2.8.2.-]
- 115025593: beta-1,4-galactosyltransferase 1-like [K07966; EC 2.4.1.22, 2.4.1.90, 2.4.1.38, 2.4.1.-]
- b4galt2 (115022447): beta-1,4-galactosyltransferase 2 [K07967; EC 2.4.1.22, 2.4.1.90, 2.4.1.38, 2.4.1.-]
- b4galt3 (115011152): beta-1,4-galactosyltransferase 3-like [K07968; EC 2.4.1.90, 2.4.1.38, 2.4.1.-]
- 115020755: beta-1,4-galactosyltransferase 3-like [K07968; EC 2.4.1.90, 2.4.1.38, 2.4.1.-]
- b4galt4 (115018943): beta-1,4-galactosyltransferase 4-like [K07969; EC 2.4.1.90, 2.4.1.275, 2.4.1.-]
- b3gnt7 (115006596): UDP-GlcNAc:betaGal beta-1,3-N-acetylglucosaminyltransferase 7-like [K09664; EC 2.4.1.-]
- b3gnt7l (115010812): UDP-GlcNAc:betaGal beta-1,3-N-acetylglucosaminyltransferase 7-like [K09664; EC 2.4.1.-]
- chst6 (115009770): carbohydrate sulfotransferase 6-like [K09671; EC 2.8.2.-]

Name of this pathway: Glycosaminoglycan biosynthesis - keratan sulfate - Cottoperca gobio
KEGG pathway cgob00533
Class: Metabolism > Glycan biosynthesis and metabolism

Keratan sulfate (KS) is a glycosaminoglycan with the basic disaccharide unit of N-acetyllactosamine, Gal(b1-4)GlcNAc(b1-3), with sulfate esters at C-6 of GlcNAc and Gal residues. There are two types of KS distinguished by the protein linkage: type I for N-linked via the N-glycan core structure and type II for O-linked via the O-glycan core 2 structure.
